Organism: Albimonas donghaensis. Proteins placed by automatic annotation (unreviewed entries).

Sub-pathway: pyridoxal 5'-phosphate from pyridoxine 5'-phosphate
Step 1 of 1: pyridoxal 5'-phosphate synthase (EC 1.4.3.5). Genes: pdxH (SAMN05444336_105199, A0A1H3BXY3)
  pyridoxine 5'-phosphate + O2 = pyridoxal 5'-phosphate + H2O2 [RHEA:15149]
  pyridoxamine 5'-phosphate + O2 + H2O = pyridoxal 5'-phosphate + H2O2 + NH4(+) [RHEA:15817]

Pathway: pyridoxal 5'-phosphate salvage (cofactor metabolism) in Albimonas donghaensis.
